# Congenital Myasthenic Syndrome 23

Organism: Mus musculus
Source: Rat Genome Database disease ontology annotations
Evidence codes: ISO sequence orthology

Genes annotated directly (1):
- Slc25a1 (solute carrier family 25 (mitochondrial carrier, citrate transporter), member 1): ISO from OMIM; ISO from ClinVar PMID:17576681

Identifier: DOID:9009245
Synonyms: CMS23; congenital myasthenic syndrome 23, presynaptic
Parent terms: is a congenital myasthenic syndrome
